Phosphatidylinositol phosphate biosynthesis in Geodermatophilus ruber

Class: Phospholipid metabolism. Proteins placed by automatic annotation (unreviewed entries).

Member. Genes: SAMN04488085_107167 (A0A1I4FIH2)
  a CDP-1,2-diacyl-sn-glycerol + 1D-myo-inositol 3-phosphate = a 1,2-diacyl-sn-glycero-3-phospho-(1D-myo-inositol-3-phosphate) + CMP + H(+) [RHEA:60504]
  1,2-di-(9Z-octadecenoyl)-sn-glycero-3-cytidine-5'-diphosphate + 1D-myo-inositol 3-phosphate = 1,2-di-(9Z-octadecenoyl)-sn-glycero-3-phospho-(1D-myo-inositol-3-phosphate) + CMP + H(+) [RHEA:61216]
